Organism: Secale cereale
Source: MapMan bin assignment (PLAZA 5.0)

Genes assigned to this bin (3):
- GWHGASIY026497
- GWHGASIY026505
- GWHGASIY026648

MapMan bin: Nucleotide metabolism > purines > ribonucleotide (RN) anabolism > N-succinyl 5-aminoimidazole-4-carboxamide RN synthase
Identifier: 6.1.1.7
Parent bin: Nucleotide metabolism > purines > ribonucleotide (RN) anabolism
